Pathway: Biosynthesis of 12-, 14- and 16-membered macrolides - Streptomonospora nanhaiensis
KEGG pathway snah00522
Organism: Streptomonospora nanhaiensis (Prokaryotes > Bacteria > Actinomycetota > Streptomonospora)
Projected from a reference pathway through KEGG orthologs, so not all of it need apply to this organism.
Class: Metabolism > Metabolism of terpenoids and polyketides

Reactions
* Protomycinolide IV => Mycinamicin VIII. dTDP-D-desosamine + Protomycinolide IV <=> Mycinamicin VIII + dTDP (R10876, EC 2.4.1.-). Catalysed by protomycinolide IV desosaminyltransferase: OUQ99_30490, OUQ99_30495, OUQ99_30530, OUQ99_30550, OUQ99_30570.
